ecModel_batch_improved (Yeast-Species-GEMs, ec_Tetrapisispora_phaffii_GEM): Reactions with no subsystem (part 9 of 19)
Organism: Tetrapisispora phaffii
3457 reactions and 612 genes.

1466. phosphatidyl-L-serine (1-16:0, 2-16:1) transport, ER membrane-Golgi membrane (No1) (r_3813No1)
   pmet_r_3813 [endoplasmic reticulum membrane] + 1.0288e-10 prot_G8BQU8 [cytoplasm] → phosphatidyl-L-serine (1-16:0, 2-16:1) [Golgi membrane]
   Genes: G8BQU8_TETPH

1467. phosphatidyl-L-serine (1-16:0, 2-16:1) transport, ER membrane-Golgi membrane (reversible) (arm) (arm_r_3813_REV)
   phosphatidyl-L-serine (1-16:0, 2-16:1) → pmet_r_3813_REV  (Golgi membrane)
   Genes: G8BQU8_TETPH or G8BR92_TETPH or G8BZA1_TETPH

1468. phosphatidyl-L-serine (1-16:0, 2-16:1) transport, ER membrane-Golgi membrane (reversible) (No1) (r_3813_REVNo1)
   1.0288e-10 prot_G8BQU8 [cytoplasm] + pmet_r_3813_REV [Golgi membrane] → phosphatidyl-L-serine (1-16:0, 2-16:1) [endoplasmic reticulum membrane]
   Genes: G8BQU8_TETPH

1469. phosphatidyl-L-serine (1-16:0, 2-16:1) [endoplasmic reticulum membrane] SLIME rxn (r_3979)
   phosphatidyl-L-serine (1-16:0, 2-16:1) [endoplasmic reticulum membrane] → 0.733964 phosphatidyl-L-serine backbone [endoplasmic reticulum membrane] + 0.256429 C16:0 chain [cytoplasm] + 0.254413 C16:1 chain [cytoplasm]
   Note: NOTES: pseudo-reaction part of the SLIMEr formalism (PR #112); units in mg/gDWh

1470. phosphatidyl-L-serine transport, ER membrane-cytoplasm (r_3987)
   phosphatidyl-L-serine backbone [endoplasmic reticulum membrane] → phosphatidyl-L-serine backbone [cytoplasm]
   Note: NOTES: pseudo-reaction part of the SLIMEr formalism (PR #112); units in mg/gDWh

1471. phosphatidyl-L-serine transport, ER membrane-cytoplasm (reversible) (r_3987_REV)
   phosphatidyl-L-serine backbone [cytoplasm] → phosphatidyl-L-serine backbone [endoplasmic reticulum membrane]
   Note: NOTES: pseudo-reaction part of the SLIMEr formalism (PR #112); units in mg/gDWh

1472. phosphatidyl-L-serine (1-16:0, 2-16:1) transport, ER membrane-mitochondrial membrane (r_3765)
   phosphatidyl-L-serine (1-16:0, 2-16:1) [endoplasmic reticulum membrane] → phosphatidyl-L-serine (1-16:0, 2-16:1) [mitochondrial membrane]

1473. phosphatidyl-L-serine (1-16:0, 2-16:1) transport, ER membrane-mitochondrial membrane (reversible) (r_3765_REV)
   phosphatidyl-L-serine (1-16:0, 2-16:1) [mitochondrial membrane] → phosphatidyl-L-serine (1-16:0, 2-16:1) [endoplasmic reticulum membrane]

1474. phosphatidyl-L-serine (1-16:0, 2-16:1) transport, ER membrane-vacuolar membrane (r_3845)
   phosphatidyl-L-serine (1-16:0, 2-16:1) [endoplasmic reticulum membrane] → phosphatidyl-L-serine (1-16:0, 2-16:1) [vacuolar membrane]

1475. phosphatidyl-L-serine (1-16:0, 2-16:1) transport, ER membrane-vacuolar membrane (reversible) (r_3845_REV)
   phosphatidyl-L-serine (1-16:0, 2-16:1) [vacuolar membrane] → phosphatidyl-L-serine (1-16:0, 2-16:1) [endoplasmic reticulum membrane]

1476. phosphatidyl-L-serine (1-16:0, 2-16:1) transport, ER membrane-Golgi membrane (arm) (arm_r_3813)
   phosphatidyl-L-serine (1-16:0, 2-16:1) → pmet_r_3813  (endoplasmic reticulum membrane)
   Genes: G8BQU8_TETPH or G8BR92_TETPH or G8BZA1_TETPH

1477. phosphatidyl-L-serine (1-16:0, 2-16:1) transport, ER membrane-Golgi membrane (No2) (r_3813No2)
   pmet_r_3813 [endoplasmic reticulum membrane] + 1.0288e-10 prot_G8BR92 [cytoplasm] → phosphatidyl-L-serine (1-16:0, 2-16:1) [Golgi membrane]
   Genes: G8BR92_TETPH

1478. phosphatidyl-L-serine (1-16:0, 2-16:1) transport, ER membrane-Golgi membrane (No3) (r_3813No3)
   pmet_r_3813 [endoplasmic reticulum membrane] + 1.0288e-10 prot_G8BZA1 [cytoplasm] → phosphatidyl-L-serine (1-16:0, 2-16:1) [Golgi membrane]
   Genes: G8BZA1_TETPH

1479. phosphatidyl-L-serine (1-16:0, 2-16:1) transport, ER membrane-cell envelope (arm) (arm_r_3893)
   phosphatidyl-L-serine (1-16:0, 2-16:1) → pmet_r_3893  (endoplasmic reticulum membrane)
   Genes: G8BR92_TETPH or G8BZA1_TETPH

1480. phosphatidyl-L-serine (1-16:0, 2-16:1) transport, ER membrane-cell envelope (No1) (r_3893No1)
   1.0288e-10 prot_G8BR92 [cytoplasm] + pmet_r_3893 [endoplasmic reticulum membrane] → phosphatidyl-L-serine (1-16:0, 2-16:1) [cell envelope]
   Genes: G8BR92_TETPH

1481. phosphatidyl-L-serine (1-16:0, 2-16:1) transport, ER membrane-cell envelope (reversible) (arm) (arm_r_3893_REV)
   phosphatidyl-L-serine (1-16:0, 2-16:1) → pmet_r_3893_REV  (cell envelope)
   Genes: G8BR92_TETPH or G8BZA1_TETPH

1482. phosphatidyl-L-serine (1-16:0, 2-16:1) transport, ER membrane-cell envelope (reversible) (No1) (r_3893_REVNo1)
   1.0288e-10 prot_G8BR92 [cytoplasm] + pmet_r_3893_REV [cell envelope] → phosphatidyl-L-serine (1-16:0, 2-16:1) [endoplasmic reticulum membrane]
   Genes: G8BR92_TETPH

1483. phosphatidyl-L-serine (1-16:0, 2-16:1) transport, ER membrane-cell envelope (reversible) (No2) (r_3893_REVNo2)
   1.0288e-10 prot_G8BZA1 [cytoplasm] + pmet_r_3893_REV [cell envelope] → phosphatidyl-L-serine (1-16:0, 2-16:1) [endoplasmic reticulum membrane]
   Genes: G8BZA1_TETPH

1484. phosphatidyl-L-serine (1-16:0, 2-16:1) transport, ER membrane-cell envelope (No2) (r_3893No2)
   1.0288e-10 prot_G8BZA1 [cytoplasm] + pmet_r_3893 [endoplasmic reticulum membrane] → phosphatidyl-L-serine (1-16:0, 2-16:1) [cell envelope]
   Genes: G8BZA1_TETPH

1485. phosphatidyl-L-serine (1-16:0, 2-16:1) transport, ER membrane-Golgi membrane (reversible) (No2) (r_3813_REVNo2)
   1.0288e-10 prot_G8BR92 [cytoplasm] + pmet_r_3813_REV [Golgi membrane] → phosphatidyl-L-serine (1-16:0, 2-16:1) [endoplasmic reticulum membrane]
   Genes: G8BR92_TETPH

1486. phosphatidyl-L-serine (1-16:0, 2-16:1) transport, ER membrane-Golgi membrane (reversible) (No3) (r_3813_REVNo3)
   1.0288e-10 prot_G8BZA1 [cytoplasm] + pmet_r_3813_REV [Golgi membrane] → phosphatidyl-L-serine (1-16:0, 2-16:1) [endoplasmic reticulum membrane]
   Genes: G8BZA1_TETPH

1487. phosphatidyl-L-serine (1-16:1, 2-16:1) transport, ER membrane-Golgi membrane (No1) (r_3814No1)
   1.0288e-10 prot_G8BQU8 [cytoplasm] + pmet_r_3814 [endoplasmic reticulum membrane] → phosphatidyl-L-serine (1-16:1, 2-16:1) [Golgi membrane]
   Genes: G8BQU8_TETPH

1488. phosphatidyl-L-serine (1-16:1, 2-16:1) transport, ER membrane-Golgi membrane (reversible) (arm) (arm_r_3814_REV)
   phosphatidyl-L-serine (1-16:1, 2-16:1) → pmet_r_3814_REV  (Golgi membrane)
   Genes: G8BQU8_TETPH or G8BR92_TETPH or G8BZA1_TETPH

1489. phosphatidyl-L-serine (1-16:1, 2-16:1) transport, ER membrane-Golgi membrane (reversible) (No1) (r_3814_REVNo1)
   1.0288e-10 prot_G8BQU8 [cytoplasm] + pmet_r_3814_REV [Golgi membrane] → phosphatidyl-L-serine (1-16:1, 2-16:1) [endoplasmic reticulum membrane]
   Genes: G8BQU8_TETPH

1490. phosphatidyl-L-serine (1-16:1, 2-16:1) [endoplasmic reticulum membrane] SLIME rxn (r_3980)
   phosphatidyl-L-serine (1-16:1, 2-16:1) [endoplasmic reticulum membrane] → 0.731948 phosphatidyl-L-serine backbone [endoplasmic reticulum membrane] + 0.508826 C16:1 chain [cytoplasm]
   Note: NOTES: pseudo-reaction part of the SLIMEr formalism (PR #112); units in mg/gDWh

1491. phosphatidyl-L-serine (1-16:1, 2-16:1) transport, ER membrane-mitochondrial membrane (r_3766)
   phosphatidyl-L-serine (1-16:1, 2-16:1) [endoplasmic reticulum membrane] → phosphatidyl-L-serine (1-16:1, 2-16:1) [mitochondrial membrane]

1492. phosphatidyl-L-serine (1-16:1, 2-16:1) transport, ER membrane-mitochondrial membrane (reversible) (r_3766_REV)
   phosphatidyl-L-serine (1-16:1, 2-16:1) [mitochondrial membrane] → phosphatidyl-L-serine (1-16:1, 2-16:1) [endoplasmic reticulum membrane]

1493. phosphatidyl-L-serine (1-16:1, 2-16:1) transport, ER membrane-vacuolar membrane (r_3846)
   phosphatidyl-L-serine (1-16:1, 2-16:1) [endoplasmic reticulum membrane] → phosphatidyl-L-serine (1-16:1, 2-16:1) [vacuolar membrane]

1494. phosphatidyl-L-serine (1-16:1, 2-16:1) transport, ER membrane-vacuolar membrane (reversible) (r_3846_REV)
   phosphatidyl-L-serine (1-16:1, 2-16:1) [vacuolar membrane] → phosphatidyl-L-serine (1-16:1, 2-16:1) [endoplasmic reticulum membrane]

1495. phosphatidyl-L-serine (1-16:1, 2-16:1) transport, ER membrane-Golgi membrane (arm) (arm_r_3814)
   phosphatidyl-L-serine (1-16:1, 2-16:1) → pmet_r_3814  (endoplasmic reticulum membrane)
   Genes: G8BQU8_TETPH or G8BR92_TETPH or G8BZA1_TETPH

1496. phosphatidyl-L-serine (1-16:1, 2-16:1) transport, ER membrane-Golgi membrane (No2) (r_3814No2)
   1.0288e-10 prot_G8BR92 [cytoplasm] + pmet_r_3814 [endoplasmic reticulum membrane] → phosphatidyl-L-serine (1-16:1, 2-16:1) [Golgi membrane]
   Genes: G8BR92_TETPH

1497. phosphatidyl-L-serine (1-16:1, 2-16:1) transport, ER membrane-Golgi membrane (No3) (r_3814No3)
   1.0288e-10 prot_G8BZA1 [cytoplasm] + pmet_r_3814 [endoplasmic reticulum membrane] → phosphatidyl-L-serine (1-16:1, 2-16:1) [Golgi membrane]
   Genes: G8BZA1_TETPH

1498. phosphatidyl-L-serine (1-16:1, 2-16:1) transport, ER membrane-cell envelope (arm) (arm_r_3894)
   phosphatidyl-L-serine (1-16:1, 2-16:1) → pmet_r_3894  (endoplasmic reticulum membrane)
   Genes: G8BR92_TETPH or G8BZA1_TETPH

1499. phosphatidyl-L-serine (1-16:1, 2-16:1) transport, ER membrane-cell envelope (No1) (r_3894No1)
   1.0288e-10 prot_G8BR92 [cytoplasm] + pmet_r_3894 [endoplasmic reticulum membrane] → phosphatidyl-L-serine (1-16:1, 2-16:1) [cell envelope]
   Genes: G8BR92_TETPH

1500. phosphatidyl-L-serine (1-16:1, 2-16:1) transport, ER membrane-cell envelope (reversible) (arm) (arm_r_3894_REV)
   phosphatidyl-L-serine (1-16:1, 2-16:1) → pmet_r_3894_REV  (cell envelope)
   Genes: G8BR92_TETPH or G8BZA1_TETPH

1501. phosphatidyl-L-serine (1-16:1, 2-16:1) transport, ER membrane-cell envelope (reversible) (No1) (r_3894_REVNo1)
   1.0288e-10 prot_G8BR92 [cytoplasm] + pmet_r_3894_REV [cell envelope] → phosphatidyl-L-serine (1-16:1, 2-16:1) [endoplasmic reticulum membrane]
   Genes: G8BR92_TETPH

1502. phosphatidyl-L-serine (1-16:1, 2-16:1) transport, ER membrane-cell envelope (reversible) (No2) (r_3894_REVNo2)
   1.0288e-10 prot_G8BZA1 [cytoplasm] + pmet_r_3894_REV [cell envelope] → phosphatidyl-L-serine (1-16:1, 2-16:1) [endoplasmic reticulum membrane]
   Genes: G8BZA1_TETPH

1503. phosphatidyl-L-serine (1-16:1, 2-16:1) transport, ER membrane-cell envelope (No2) (r_3894No2)
   1.0288e-10 prot_G8BZA1 [cytoplasm] + pmet_r_3894 [endoplasmic reticulum membrane] → phosphatidyl-L-serine (1-16:1, 2-16:1) [cell envelope]
   Genes: G8BZA1_TETPH

1504. phosphatidyl-L-serine (1-16:1, 2-16:1) transport, ER membrane-Golgi membrane (reversible) (No2) (r_3814_REVNo2)
   1.0288e-10 prot_G8BR92 [cytoplasm] + pmet_r_3814_REV [Golgi membrane] → phosphatidyl-L-serine (1-16:1, 2-16:1) [endoplasmic reticulum membrane]
   Genes: G8BR92_TETPH

1505. phosphatidyl-L-serine (1-16:1, 2-16:1) transport, ER membrane-Golgi membrane (reversible) (No3) (r_3814_REVNo3)
   1.0288e-10 prot_G8BZA1 [cytoplasm] + pmet_r_3814_REV [Golgi membrane] → phosphatidyl-L-serine (1-16:1, 2-16:1) [endoplasmic reticulum membrane]
   Genes: G8BZA1_TETPH

1506. phosphatidyl-L-serine (1-18:0, 2-16:1) transport, ER membrane-Golgi membrane (No1) (r_3815No1)
   1.0288e-10 prot_G8BQU8 [cytoplasm] + pmet_r_3815 [endoplasmic reticulum membrane] → phosphatidyl-L-serine (1-18:0, 2-16:1) [Golgi membrane]
   Genes: G8BQU8_TETPH

1507. phosphatidyl-L-serine (1-18:0, 2-16:1) transport, ER membrane-Golgi membrane (reversible) (arm) (arm_r_3815_REV)
   phosphatidyl-L-serine (1-18:0, 2-16:1) → pmet_r_3815_REV  (Golgi membrane)
   Genes: G8BQU8_TETPH or G8BR92_TETPH or G8BZA1_TETPH

1508. phosphatidyl-L-serine (1-18:0, 2-16:1) transport, ER membrane-Golgi membrane (reversible) (No1) (r_3815_REVNo1)
   1.0288e-10 prot_G8BQU8 [cytoplasm] + pmet_r_3815_REV [Golgi membrane] → phosphatidyl-L-serine (1-18:0, 2-16:1) [endoplasmic reticulum membrane]
   Genes: G8BQU8_TETPH

1509. phosphatidyl-L-serine (1-18:0, 2-16:1) [endoplasmic reticulum membrane] SLIME rxn (r_3981)
   phosphatidyl-L-serine (1-18:0, 2-16:1) [endoplasmic reticulum membrane] → 0.762018 phosphatidyl-L-serine backbone [endoplasmic reticulum membrane] + 0.254413 C16:1 chain [cytoplasm] + 0.284483 C18:0 chain [cytoplasm]
   Note: NOTES: pseudo-reaction part of the SLIMEr formalism (PR #112); units in mg/gDWh

1510. phosphatidyl-L-serine (1-18:0, 2-16:1) transport, ER membrane-mitochondrial membrane (r_3767)
   phosphatidyl-L-serine (1-18:0, 2-16:1) [endoplasmic reticulum membrane] → phosphatidyl-L-serine (1-18:0, 2-16:1) [mitochondrial membrane]

1511. phosphatidyl-L-serine (1-18:0, 2-16:1) transport, ER membrane-mitochondrial membrane (reversible) (r_3767_REV)
   phosphatidyl-L-serine (1-18:0, 2-16:1) [mitochondrial membrane] → phosphatidyl-L-serine (1-18:0, 2-16:1) [endoplasmic reticulum membrane]

1512. phosphatidyl-L-serine (1-18:0, 2-16:1) transport, ER membrane-vacuolar membrane (r_3847)
   phosphatidyl-L-serine (1-18:0, 2-16:1) [endoplasmic reticulum membrane] → phosphatidyl-L-serine (1-18:0, 2-16:1) [vacuolar membrane]

1513. phosphatidyl-L-serine (1-18:0, 2-16:1) transport, ER membrane-vacuolar membrane (reversible) (r_3847_REV)
   phosphatidyl-L-serine (1-18:0, 2-16:1) [vacuolar membrane] → phosphatidyl-L-serine (1-18:0, 2-16:1) [endoplasmic reticulum membrane]

1514. phosphatidyl-L-serine (1-18:0, 2-16:1) transport, ER membrane-Golgi membrane (arm) (arm_r_3815)
   phosphatidyl-L-serine (1-18:0, 2-16:1) → pmet_r_3815  (endoplasmic reticulum membrane)
   Genes: G8BQU8_TETPH or G8BR92_TETPH or G8BZA1_TETPH

1515. phosphatidyl-L-serine (1-18:0, 2-16:1) transport, ER membrane-Golgi membrane (No2) (r_3815No2)
   1.0288e-10 prot_G8BR92 [cytoplasm] + pmet_r_3815 [endoplasmic reticulum membrane] → phosphatidyl-L-serine (1-18:0, 2-16:1) [Golgi membrane]
   Genes: G8BR92_TETPH

1516. phosphatidyl-L-serine (1-18:0, 2-16:1) transport, ER membrane-Golgi membrane (No3) (r_3815No3)
   1.0288e-10 prot_G8BZA1 [cytoplasm] + pmet_r_3815 [endoplasmic reticulum membrane] → phosphatidyl-L-serine (1-18:0, 2-16:1) [Golgi membrane]
   Genes: G8BZA1_TETPH

1517. phosphatidyl-L-serine (1-18:0, 2-16:1) transport, ER membrane-cell envelope (arm) (arm_r_3895)
   phosphatidyl-L-serine (1-18:0, 2-16:1) → pmet_r_3895  (endoplasmic reticulum membrane)
   Genes: G8BR92_TETPH or G8BZA1_TETPH

1518. phosphatidyl-L-serine (1-18:0, 2-16:1) transport, ER membrane-cell envelope (No1) (r_3895No1)
   1.0288e-10 prot_G8BR92 [cytoplasm] + pmet_r_3895 [endoplasmic reticulum membrane] → phosphatidyl-L-serine (1-18:0, 2-16:1) [cell envelope]
   Genes: G8BR92_TETPH

1519. phosphatidyl-L-serine (1-18:0, 2-16:1) transport, ER membrane-cell envelope (reversible) (arm) (arm_r_3895_REV)
   phosphatidyl-L-serine (1-18:0, 2-16:1) → pmet_r_3895_REV  (cell envelope)
   Genes: G8BR92_TETPH or G8BZA1_TETPH

1520. phosphatidyl-L-serine (1-18:0, 2-16:1) transport, ER membrane-cell envelope (reversible) (No1) (r_3895_REVNo1)
   1.0288e-10 prot_G8BR92 [cytoplasm] + pmet_r_3895_REV [cell envelope] → phosphatidyl-L-serine (1-18:0, 2-16:1) [endoplasmic reticulum membrane]
   Genes: G8BR92_TETPH

1521. phosphatidyl-L-serine (1-18:0, 2-16:1) transport, ER membrane-cell envelope (reversible) (No2) (r_3895_REVNo2)
   1.0288e-10 prot_G8BZA1 [cytoplasm] + pmet_r_3895_REV [cell envelope] → phosphatidyl-L-serine (1-18:0, 2-16:1) [endoplasmic reticulum membrane]
   Genes: G8BZA1_TETPH

1522. phosphatidyl-L-serine (1-18:0, 2-16:1) transport, ER membrane-cell envelope (No2) (r_3895No2)
   1.0288e-10 prot_G8BZA1 [cytoplasm] + pmet_r_3895 [endoplasmic reticulum membrane] → phosphatidyl-L-serine (1-18:0, 2-16:1) [cell envelope]
   Genes: G8BZA1_TETPH

1523. phosphatidyl-L-serine (1-18:0, 2-16:1) transport, ER membrane-Golgi membrane (reversible) (No2) (r_3815_REVNo2)
   1.0288e-10 prot_G8BR92 [cytoplasm] + pmet_r_3815_REV [Golgi membrane] → phosphatidyl-L-serine (1-18:0, 2-16:1) [endoplasmic reticulum membrane]
   Genes: G8BR92_TETPH

1524. phosphatidyl-L-serine (1-18:0, 2-16:1) transport, ER membrane-Golgi membrane (reversible) (No3) (r_3815_REVNo3)
   1.0288e-10 prot_G8BZA1 [cytoplasm] + pmet_r_3815_REV [Golgi membrane] → phosphatidyl-L-serine (1-18:0, 2-16:1) [endoplasmic reticulum membrane]
   Genes: G8BZA1_TETPH

1525. phosphatidyl-L-serine (1-18:1, 2-16:1) transport, ER membrane-Golgi membrane (No1) (r_3816No1)
   1.0288e-10 prot_G8BQU8 [cytoplasm] + pmet_r_3816 [endoplasmic reticulum membrane] → phosphatidyl-L-serine (1-18:1, 2-16:1) [Golgi membrane]
   Genes: G8BQU8_TETPH

1526. phosphatidyl-L-serine (1-18:1, 2-16:1) transport, ER membrane-Golgi membrane (reversible) (arm) (arm_r_3816_REV)
   phosphatidyl-L-serine (1-18:1, 2-16:1) → pmet_r_3816_REV  (Golgi membrane)
   Genes: G8BQU8_TETPH or G8BR92_TETPH or G8BZA1_TETPH

1527. phosphatidyl-L-serine (1-18:1, 2-16:1) transport, ER membrane-Golgi membrane (reversible) (No1) (r_3816_REVNo1)
   1.0288e-10 prot_G8BQU8 [cytoplasm] + pmet_r_3816_REV [Golgi membrane] → phosphatidyl-L-serine (1-18:1, 2-16:1) [endoplasmic reticulum membrane]
   Genes: G8BQU8_TETPH

1528. phosphatidyl-L-serine (1-18:1, 2-16:1) [endoplasmic reticulum membrane] SLIME rxn (r_3982)
   phosphatidyl-L-serine (1-18:1, 2-16:1) [endoplasmic reticulum membrane] → 0.760002 phosphatidyl-L-serine backbone [endoplasmic reticulum membrane] + 0.254413 C16:1 chain [cytoplasm] + 0.282467 C18:1 chain [cytoplasm]
   Note: NOTES: pseudo-reaction part of the SLIMEr formalism (PR #112); units in mg/gDWh

1529. phosphatidyl-L-serine (1-18:1, 2-16:1) transport, ER membrane-mitochondrial membrane (r_3768)
   phosphatidyl-L-serine (1-18:1, 2-16:1) [endoplasmic reticulum membrane] → phosphatidyl-L-serine (1-18:1, 2-16:1) [mitochondrial membrane]

1530. phosphatidyl-L-serine (1-18:1, 2-16:1) transport, ER membrane-mitochondrial membrane (reversible) (r_3768_REV)
   phosphatidyl-L-serine (1-18:1, 2-16:1) [mitochondrial membrane] → phosphatidyl-L-serine (1-18:1, 2-16:1) [endoplasmic reticulum membrane]

1531. phosphatidyl-L-serine (1-18:1, 2-16:1) transport, ER membrane-vacuolar membrane (r_3848)
   phosphatidyl-L-serine (1-18:1, 2-16:1) [endoplasmic reticulum membrane] → phosphatidyl-L-serine (1-18:1, 2-16:1) [vacuolar membrane]

1532. phosphatidyl-L-serine (1-18:1, 2-16:1) transport, ER membrane-vacuolar membrane (reversible) (r_3848_REV)
   phosphatidyl-L-serine (1-18:1, 2-16:1) [vacuolar membrane] → phosphatidyl-L-serine (1-18:1, 2-16:1) [endoplasmic reticulum membrane]

1533. phosphatidyl-L-serine (1-18:1, 2-16:1) transport, ER membrane-Golgi membrane (arm) (arm_r_3816)
   phosphatidyl-L-serine (1-18:1, 2-16:1) → pmet_r_3816  (endoplasmic reticulum membrane)
   Genes: G8BQU8_TETPH or G8BR92_TETPH or G8BZA1_TETPH

1534. phosphatidyl-L-serine (1-18:1, 2-16:1) transport, ER membrane-Golgi membrane (No2) (r_3816No2)
   1.0288e-10 prot_G8BR92 [cytoplasm] + pmet_r_3816 [endoplasmic reticulum membrane] → phosphatidyl-L-serine (1-18:1, 2-16:1) [Golgi membrane]
   Genes: G8BR92_TETPH

1535. phosphatidyl-L-serine (1-18:1, 2-16:1) transport, ER membrane-Golgi membrane (No3) (r_3816No3)
   1.0288e-10 prot_G8BZA1 [cytoplasm] + pmet_r_3816 [endoplasmic reticulum membrane] → phosphatidyl-L-serine (1-18:1, 2-16:1) [Golgi membrane]
   Genes: G8BZA1_TETPH

1536. phosphatidyl-L-serine (1-18:1, 2-16:1) transport, ER membrane-cell envelope (arm) (arm_r_3896)
   phosphatidyl-L-serine (1-18:1, 2-16:1) → pmet_r_3896  (endoplasmic reticulum membrane)
   Genes: G8BR92_TETPH or G8BZA1_TETPH

1537. phosphatidyl-L-serine (1-18:1, 2-16:1) transport, ER membrane-cell envelope (No1) (r_3896No1)
   1.0288e-10 prot_G8BR92 [cytoplasm] + pmet_r_3896 [endoplasmic reticulum membrane] → phosphatidyl-L-serine (1-18:1, 2-16:1) [cell envelope]
   Genes: G8BR92_TETPH

1538. phosphatidyl-L-serine (1-18:1, 2-16:1) transport, ER membrane-cell envelope (reversible) (arm) (arm_r_3896_REV)
   phosphatidyl-L-serine (1-18:1, 2-16:1) → pmet_r_3896_REV  (cell envelope)
   Genes: G8BR92_TETPH or G8BZA1_TETPH

1539. phosphatidyl-L-serine (1-18:1, 2-16:1) transport, ER membrane-cell envelope (reversible) (No1) (r_3896_REVNo1)
   1.0288e-10 prot_G8BR92 [cytoplasm] + pmet_r_3896_REV [cell envelope] → phosphatidyl-L-serine (1-18:1, 2-16:1) [endoplasmic reticulum membrane]
   Genes: G8BR92_TETPH

1540. phosphatidyl-L-serine (1-18:1, 2-16:1) transport, ER membrane-cell envelope (reversible) (No2) (r_3896_REVNo2)
   1.0288e-10 prot_G8BZA1 [cytoplasm] + pmet_r_3896_REV [cell envelope] → phosphatidyl-L-serine (1-18:1, 2-16:1) [endoplasmic reticulum membrane]
   Genes: G8BZA1_TETPH

1541. phosphatidyl-L-serine (1-18:1, 2-16:1) transport, ER membrane-cell envelope (No2) (r_3896No2)
   1.0288e-10 prot_G8BZA1 [cytoplasm] + pmet_r_3896 [endoplasmic reticulum membrane] → phosphatidyl-L-serine (1-18:1, 2-16:1) [cell envelope]
   Genes: G8BZA1_TETPH

1542. phosphatidyl-L-serine (1-18:1, 2-16:1) transport, ER membrane-Golgi membrane (reversible) (No2) (r_3816_REVNo2)
   1.0288e-10 prot_G8BR92 [cytoplasm] + pmet_r_3816_REV [Golgi membrane] → phosphatidyl-L-serine (1-18:1, 2-16:1) [endoplasmic reticulum membrane]
   Genes: G8BR92_TETPH

1543. phosphatidyl-L-serine (1-18:1, 2-16:1) transport, ER membrane-Golgi membrane (reversible) (No3) (r_3816_REVNo3)
   1.0288e-10 prot_G8BZA1 [cytoplasm] + pmet_r_3816_REV [Golgi membrane] → phosphatidyl-L-serine (1-18:1, 2-16:1) [endoplasmic reticulum membrane]
   Genes: G8BZA1_TETPH

1544. phosphatidyl-L-serine (1-16:0, 2-18:1) transport, ER membrane-Golgi membrane (No1) (r_3817No1)
   1.0288e-10 prot_G8BQU8 [cytoplasm] + pmet_r_3817 [endoplasmic reticulum membrane] → phosphatidyl-L-serine (1-16:0, 2-18:1) [Golgi membrane]
   Genes: G8BQU8_TETPH

1545. phosphatidyl-L-serine (1-16:0, 2-18:1) transport, ER membrane-Golgi membrane (reversible) (arm) (arm_r_3817_REV)
   phosphatidyl-L-serine (1-16:0, 2-18:1) → pmet_r_3817_REV  (Golgi membrane)
   Genes: G8BQU8_TETPH or G8BR92_TETPH or G8BZA1_TETPH

1546. phosphatidyl-L-serine (1-16:0, 2-18:1) transport, ER membrane-Golgi membrane (reversible) (No1) (r_3817_REVNo1)
   1.0288e-10 prot_G8BQU8 [cytoplasm] + pmet_r_3817_REV [Golgi membrane] → phosphatidyl-L-serine (1-16:0, 2-18:1) [endoplasmic reticulum membrane]
   Genes: G8BQU8_TETPH

1547. phosphatidyl-L-serine (1-16:0, 2-18:1) [endoplasmic reticulum membrane] SLIME rxn (r_3983)
   phosphatidyl-L-serine (1-16:0, 2-18:1) [endoplasmic reticulum membrane] → 0.762018 phosphatidyl-L-serine backbone [endoplasmic reticulum membrane] + 0.256429 C16:0 chain [cytoplasm] + 0.282467 C18:1 chain [cytoplasm]
   Note: NOTES: pseudo-reaction part of the SLIMEr formalism (PR #112); units in mg/gDWh

1548. phosphatidyl-L-serine (1-16:0, 2-18:1) transport, ER membrane-mitochondrial membrane (r_3769)
   phosphatidyl-L-serine (1-16:0, 2-18:1) [endoplasmic reticulum membrane] → phosphatidyl-L-serine (1-16:0, 2-18:1) [mitochondrial membrane]

1549. phosphatidyl-L-serine (1-16:0, 2-18:1) transport, ER membrane-mitochondrial membrane (reversible) (r_3769_REV)
   phosphatidyl-L-serine (1-16:0, 2-18:1) [mitochondrial membrane] → phosphatidyl-L-serine (1-16:0, 2-18:1) [endoplasmic reticulum membrane]

1550. phosphatidyl-L-serine (1-16:0, 2-18:1) transport, ER membrane-vacuolar membrane (r_3849)
   phosphatidyl-L-serine (1-16:0, 2-18:1) [endoplasmic reticulum membrane] → phosphatidyl-L-serine (1-16:0, 2-18:1) [vacuolar membrane]

1551. phosphatidyl-L-serine (1-16:0, 2-18:1) transport, ER membrane-vacuolar membrane (reversible) (r_3849_REV)
   phosphatidyl-L-serine (1-16:0, 2-18:1) [vacuolar membrane] → phosphatidyl-L-serine (1-16:0, 2-18:1) [endoplasmic reticulum membrane]

1552. phosphatidyl-L-serine (1-16:0, 2-18:1) transport, ER membrane-Golgi membrane (arm) (arm_r_3817)
   phosphatidyl-L-serine (1-16:0, 2-18:1) → pmet_r_3817  (endoplasmic reticulum membrane)
   Genes: G8BQU8_TETPH or G8BR92_TETPH or G8BZA1_TETPH

1553. phosphatidyl-L-serine (1-16:0, 2-18:1) transport, ER membrane-Golgi membrane (No2) (r_3817No2)
   1.0288e-10 prot_G8BR92 [cytoplasm] + pmet_r_3817 [endoplasmic reticulum membrane] → phosphatidyl-L-serine (1-16:0, 2-18:1) [Golgi membrane]
   Genes: G8BR92_TETPH

1554. phosphatidyl-L-serine (1-16:0, 2-18:1) transport, ER membrane-Golgi membrane (No3) (r_3817No3)
   1.0288e-10 prot_G8BZA1 [cytoplasm] + pmet_r_3817 [endoplasmic reticulum membrane] → phosphatidyl-L-serine (1-16:0, 2-18:1) [Golgi membrane]
   Genes: G8BZA1_TETPH

1555. phosphatidyl-L-serine (1-16:0, 2-18:1) transport, ER membrane-cell envelope (arm) (arm_r_3897)
   phosphatidyl-L-serine (1-16:0, 2-18:1) → pmet_r_3897  (endoplasmic reticulum membrane)
   Genes: G8BR92_TETPH or G8BZA1_TETPH

1556. phosphatidyl-L-serine (1-16:0, 2-18:1) transport, ER membrane-cell envelope (No1) (r_3897No1)
   1.0288e-10 prot_G8BR92 [cytoplasm] + pmet_r_3897 [endoplasmic reticulum membrane] → phosphatidyl-L-serine (1-16:0, 2-18:1) [cell envelope]
   Genes: G8BR92_TETPH

1557. phosphatidyl-L-serine (1-16:0, 2-18:1) transport, ER membrane-cell envelope (reversible) (arm) (arm_r_3897_REV)
   phosphatidyl-L-serine (1-16:0, 2-18:1) → pmet_r_3897_REV  (cell envelope)
   Genes: G8BR92_TETPH or G8BZA1_TETPH

1558. phosphatidyl-L-serine (1-16:0, 2-18:1) transport, ER membrane-cell envelope (reversible) (No1) (r_3897_REVNo1)
   1.0288e-10 prot_G8BR92 [cytoplasm] + pmet_r_3897_REV [cell envelope] → phosphatidyl-L-serine (1-16:0, 2-18:1) [endoplasmic reticulum membrane]
   Genes: G8BR92_TETPH

1559. phosphatidyl-L-serine (1-16:0, 2-18:1) transport, ER membrane-cell envelope (reversible) (No2) (r_3897_REVNo2)
   1.0288e-10 prot_G8BZA1 [cytoplasm] + pmet_r_3897_REV [cell envelope] → phosphatidyl-L-serine (1-16:0, 2-18:1) [endoplasmic reticulum membrane]
   Genes: G8BZA1_TETPH

1560. phosphatidyl-L-serine (1-16:0, 2-18:1) transport, ER membrane-cell envelope (No2) (r_3897No2)
   1.0288e-10 prot_G8BZA1 [cytoplasm] + pmet_r_3897 [endoplasmic reticulum membrane] → phosphatidyl-L-serine (1-16:0, 2-18:1) [cell envelope]
   Genes: G8BZA1_TETPH

1561. phosphatidyl-L-serine (1-16:0, 2-18:1) transport, ER membrane-Golgi membrane (reversible) (No2) (r_3817_REVNo2)
   1.0288e-10 prot_G8BR92 [cytoplasm] + pmet_r_3817_REV [Golgi membrane] → phosphatidyl-L-serine (1-16:0, 2-18:1) [endoplasmic reticulum membrane]
   Genes: G8BR92_TETPH

1562. phosphatidyl-L-serine (1-16:0, 2-18:1) transport, ER membrane-Golgi membrane (reversible) (No3) (r_3817_REVNo3)
   1.0288e-10 prot_G8BZA1 [cytoplasm] + pmet_r_3817_REV [Golgi membrane] → phosphatidyl-L-serine (1-16:0, 2-18:1) [endoplasmic reticulum membrane]
   Genes: G8BZA1_TETPH

1563. phosphatidyl-L-serine (1-16:1, 2-18:1) transport, ER membrane-Golgi membrane (No1) (r_3818No1)
   1.0288e-10 prot_G8BQU8 [cytoplasm] + pmet_r_3818 [endoplasmic reticulum membrane] → phosphatidyl-L-serine (1-16:1, 2-18:1) [Golgi membrane]
   Genes: G8BQU8_TETPH

1564. phosphatidyl-L-serine (1-16:1, 2-18:1) transport, ER membrane-Golgi membrane (reversible) (arm) (arm_r_3818_REV)
   phosphatidyl-L-serine (1-16:1, 2-18:1) → pmet_r_3818_REV  (Golgi membrane)
   Genes: G8BQU8_TETPH or G8BR92_TETPH or G8BZA1_TETPH

1565. phosphatidyl-L-serine (1-16:1, 2-18:1) transport, ER membrane-Golgi membrane (reversible) (No1) (r_3818_REVNo1)
   1.0288e-10 prot_G8BQU8 [cytoplasm] + pmet_r_3818_REV [Golgi membrane] → phosphatidyl-L-serine (1-16:1, 2-18:1) [endoplasmic reticulum membrane]
   Genes: G8BQU8_TETPH

1566. phosphatidyl-L-serine (1-16:1, 2-18:1) [endoplasmic reticulum membrane] SLIME rxn (r_3984)
   phosphatidyl-L-serine (1-16:1, 2-18:1) [endoplasmic reticulum membrane] → 0.760002 phosphatidyl-L-serine backbone [endoplasmic reticulum membrane] + 0.254413 C16:1 chain [cytoplasm] + 0.282467 C18:1 chain [cytoplasm]
   Note: NOTES: pseudo-reaction part of the SLIMEr formalism (PR #112); units in mg/gDWh

1567. phosphatidyl-L-serine (1-16:1, 2-18:1) transport, ER membrane-mitochondrial membrane (r_3770)
   phosphatidyl-L-serine (1-16:1, 2-18:1) [endoplasmic reticulum membrane] → phosphatidyl-L-serine (1-16:1, 2-18:1) [mitochondrial membrane]

1568. phosphatidyl-L-serine (1-16:1, 2-18:1) transport, ER membrane-mitochondrial membrane (reversible) (r_3770_REV)
   phosphatidyl-L-serine (1-16:1, 2-18:1) [mitochondrial membrane] → phosphatidyl-L-serine (1-16:1, 2-18:1) [endoplasmic reticulum membrane]

1569. phosphatidyl-L-serine (1-16:1, 2-18:1) transport, ER membrane-vacuolar membrane (r_3850)
   phosphatidyl-L-serine (1-16:1, 2-18:1) [endoplasmic reticulum membrane] → phosphatidyl-L-serine (1-16:1, 2-18:1) [vacuolar membrane]

1570. phosphatidyl-L-serine (1-16:1, 2-18:1) transport, ER membrane-vacuolar membrane (reversible) (r_3850_REV)
   phosphatidyl-L-serine (1-16:1, 2-18:1) [vacuolar membrane] → phosphatidyl-L-serine (1-16:1, 2-18:1) [endoplasmic reticulum membrane]

1571. phosphatidyl-L-serine (1-16:1, 2-18:1) transport, ER membrane-Golgi membrane (arm) (arm_r_3818)
   phosphatidyl-L-serine (1-16:1, 2-18:1) → pmet_r_3818  (endoplasmic reticulum membrane)
   Genes: G8BQU8_TETPH or G8BR92_TETPH or G8BZA1_TETPH

1572. phosphatidyl-L-serine (1-16:1, 2-18:1) transport, ER membrane-Golgi membrane (No2) (r_3818No2)
   1.0288e-10 prot_G8BR92 [cytoplasm] + pmet_r_3818 [endoplasmic reticulum membrane] → phosphatidyl-L-serine (1-16:1, 2-18:1) [Golgi membrane]
   Genes: G8BR92_TETPH

1573. phosphatidyl-L-serine (1-16:1, 2-18:1) transport, ER membrane-Golgi membrane (No3) (r_3818No3)
   1.0288e-10 prot_G8BZA1 [cytoplasm] + pmet_r_3818 [endoplasmic reticulum membrane] → phosphatidyl-L-serine (1-16:1, 2-18:1) [Golgi membrane]
   Genes: G8BZA1_TETPH

1574. phosphatidyl-L-serine (1-16:1, 2-18:1) transport, ER membrane-cell envelope (arm) (arm_r_3898)
   phosphatidyl-L-serine (1-16:1, 2-18:1) → pmet_r_3898  (endoplasmic reticulum membrane)
   Genes: G8BR92_TETPH or G8BZA1_TETPH

1575. phosphatidyl-L-serine (1-16:1, 2-18:1) transport, ER membrane-cell envelope (No1) (r_3898No1)
   1.0288e-10 prot_G8BR92 [cytoplasm] + pmet_r_3898 [endoplasmic reticulum membrane] → phosphatidyl-L-serine (1-16:1, 2-18:1) [cell envelope]
   Genes: G8BR92_TETPH

1576. phosphatidyl-L-serine (1-16:1, 2-18:1) transport, ER membrane-cell envelope (reversible) (arm) (arm_r_3898_REV)
   phosphatidyl-L-serine (1-16:1, 2-18:1) → pmet_r_3898_REV  (cell envelope)
   Genes: G8BR92_TETPH or G8BZA1_TETPH

1577. phosphatidyl-L-serine (1-16:1, 2-18:1) transport, ER membrane-cell envelope (reversible) (No1) (r_3898_REVNo1)
   1.0288e-10 prot_G8BR92 [cytoplasm] + pmet_r_3898_REV [cell envelope] → phosphatidyl-L-serine (1-16:1, 2-18:1) [endoplasmic reticulum membrane]
   Genes: G8BR92_TETPH

1578. phosphatidyl-L-serine (1-16:1, 2-18:1) transport, ER membrane-cell envelope (reversible) (No2) (r_3898_REVNo2)
   1.0288e-10 prot_G8BZA1 [cytoplasm] + pmet_r_3898_REV [cell envelope] → phosphatidyl-L-serine (1-16:1, 2-18:1) [endoplasmic reticulum membrane]
   Genes: G8BZA1_TETPH

1579. phosphatidyl-L-serine (1-16:1, 2-18:1) transport, ER membrane-cell envelope (No2) (r_3898No2)
   1.0288e-10 prot_G8BZA1 [cytoplasm] + pmet_r_3898 [endoplasmic reticulum membrane] → phosphatidyl-L-serine (1-16:1, 2-18:1) [cell envelope]
   Genes: G8BZA1_TETPH

1580. phosphatidyl-L-serine (1-16:1, 2-18:1) transport, ER membrane-Golgi membrane (reversible) (No2) (r_3818_REVNo2)
   1.0288e-10 prot_G8BR92 [cytoplasm] + pmet_r_3818_REV [Golgi membrane] → phosphatidyl-L-serine (1-16:1, 2-18:1) [endoplasmic reticulum membrane]
   Genes: G8BR92_TETPH

1581. phosphatidyl-L-serine (1-16:1, 2-18:1) transport, ER membrane-Golgi membrane (reversible) (No3) (r_3818_REVNo3)
   1.0288e-10 prot_G8BZA1 [cytoplasm] + pmet_r_3818_REV [Golgi membrane] → phosphatidyl-L-serine (1-16:1, 2-18:1) [endoplasmic reticulum membrane]
   Genes: G8BZA1_TETPH

1582. phosphatidyl-L-serine (1-18:0, 2-18:1) transport, ER membrane-Golgi membrane (No1) (r_3819No1)
   1.0288e-10 prot_G8BQU8 [cytoplasm] + pmet_r_3819 [endoplasmic reticulum membrane] → phosphatidyl-L-serine (1-18:0, 2-18:1) [Golgi membrane]
   Genes: G8BQU8_TETPH

1583. phosphatidyl-L-serine (1-18:0, 2-18:1) transport, ER membrane-Golgi membrane (reversible) (arm) (arm_r_3819_REV)
   phosphatidyl-L-serine (1-18:0, 2-18:1) → pmet_r_3819_REV  (Golgi membrane)
   Genes: G8BQU8_TETPH or G8BR92_TETPH or G8BZA1_TETPH

1584. phosphatidyl-L-serine (1-18:0, 2-18:1) transport, ER membrane-Golgi membrane (reversible) (No1) (r_3819_REVNo1)
   1.0288e-10 prot_G8BQU8 [cytoplasm] + pmet_r_3819_REV [Golgi membrane] → phosphatidyl-L-serine (1-18:0, 2-18:1) [endoplasmic reticulum membrane]
   Genes: G8BQU8_TETPH

1585. phosphatidyl-L-serine (1-18:0, 2-18:1) [endoplasmic reticulum membrane] SLIME rxn (r_3985)
   phosphatidyl-L-serine (1-18:0, 2-18:1) [endoplasmic reticulum membrane] → 0.790072 phosphatidyl-L-serine backbone [endoplasmic reticulum membrane] + 0.284483 C18:0 chain [cytoplasm] + 0.282467 C18:1 chain [cytoplasm]
   Note: NOTES: pseudo-reaction part of the SLIMEr formalism (PR #112); units in mg/gDWh

1586. phosphatidyl-L-serine (1-18:0, 2-18:1) transport, ER membrane-mitochondrial membrane (r_3771)
   phosphatidyl-L-serine (1-18:0, 2-18:1) [endoplasmic reticulum membrane] → phosphatidyl-L-serine (1-18:0, 2-18:1) [mitochondrial membrane]

1587. phosphatidyl-L-serine (1-18:0, 2-18:1) transport, ER membrane-mitochondrial membrane (reversible) (r_3771_REV)
   phosphatidyl-L-serine (1-18:0, 2-18:1) [mitochondrial membrane] → phosphatidyl-L-serine (1-18:0, 2-18:1) [endoplasmic reticulum membrane]

1588. phosphatidyl-L-serine (1-18:0, 2-18:1) transport, ER membrane-vacuolar membrane (r_3851)
   phosphatidyl-L-serine (1-18:0, 2-18:1) [endoplasmic reticulum membrane] → phosphatidyl-L-serine (1-18:0, 2-18:1) [vacuolar membrane]

1589. phosphatidyl-L-serine (1-18:0, 2-18:1) transport, ER membrane-vacuolar membrane (reversible) (r_3851_REV)
   phosphatidyl-L-serine (1-18:0, 2-18:1) [vacuolar membrane] → phosphatidyl-L-serine (1-18:0, 2-18:1) [endoplasmic reticulum membrane]

1590. phosphatidyl-L-serine (1-18:0, 2-18:1) transport, ER membrane-Golgi membrane (arm) (arm_r_3819)
   phosphatidyl-L-serine (1-18:0, 2-18:1) → pmet_r_3819  (endoplasmic reticulum membrane)
   Genes: G8BQU8_TETPH or G8BR92_TETPH or G8BZA1_TETPH

1591. phosphatidyl-L-serine (1-18:0, 2-18:1) transport, ER membrane-Golgi membrane (No2) (r_3819No2)
   1.0288e-10 prot_G8BR92 [cytoplasm] + pmet_r_3819 [endoplasmic reticulum membrane] → phosphatidyl-L-serine (1-18:0, 2-18:1) [Golgi membrane]
   Genes: G8BR92_TETPH

1592. phosphatidyl-L-serine (1-18:0, 2-18:1) transport, ER membrane-Golgi membrane (No3) (r_3819No3)
   1.0288e-10 prot_G8BZA1 [cytoplasm] + pmet_r_3819 [endoplasmic reticulum membrane] → phosphatidyl-L-serine (1-18:0, 2-18:1) [Golgi membrane]
   Genes: G8BZA1_TETPH

1593. phosphatidyl-L-serine (1-18:0, 2-18:1) transport, ER membrane-cell envelope (arm) (arm_r_3899)
   phosphatidyl-L-serine (1-18:0, 2-18:1) → pmet_r_3899  (endoplasmic reticulum membrane)
   Genes: G8BR92_TETPH or G8BZA1_TETPH

1594. phosphatidyl-L-serine (1-18:0, 2-18:1) transport, ER membrane-cell envelope (No1) (r_3899No1)
   1.0288e-10 prot_G8BR92 [cytoplasm] + pmet_r_3899 [endoplasmic reticulum membrane] → phosphatidyl-L-serine (1-18:0, 2-18:1) [cell envelope]
   Genes: G8BR92_TETPH

1595. phosphatidyl-L-serine (1-18:0, 2-18:1) transport, ER membrane-cell envelope (reversible) (arm) (arm_r_3899_REV)
   phosphatidyl-L-serine (1-18:0, 2-18:1) → pmet_r_3899_REV  (cell envelope)
   Genes: G8BR92_TETPH or G8BZA1_TETPH

1596. phosphatidyl-L-serine (1-18:0, 2-18:1) transport, ER membrane-cell envelope (reversible) (No1) (r_3899_REVNo1)
   1.0288e-10 prot_G8BR92 [cytoplasm] + pmet_r_3899_REV [cell envelope] → phosphatidyl-L-serine (1-18:0, 2-18:1) [endoplasmic reticulum membrane]
   Genes: G8BR92_TETPH

1597. phosphatidyl-L-serine (1-18:0, 2-18:1) transport, ER membrane-cell envelope (reversible) (No2) (r_3899_REVNo2)
   1.0288e-10 prot_G8BZA1 [cytoplasm] + pmet_r_3899_REV [cell envelope] → phosphatidyl-L-serine (1-18:0, 2-18:1) [endoplasmic reticulum membrane]
   Genes: G8BZA1_TETPH

1598. phosphatidyl-L-serine (1-18:0, 2-18:1) transport, ER membrane-cell envelope (No2) (r_3899No2)
   1.0288e-10 prot_G8BZA1 [cytoplasm] + pmet_r_3899 [endoplasmic reticulum membrane] → phosphatidyl-L-serine (1-18:0, 2-18:1) [cell envelope]
   Genes: G8BZA1_TETPH

1599. phosphatidyl-L-serine (1-18:0, 2-18:1) transport, ER membrane-Golgi membrane (reversible) (No2) (r_3819_REVNo2)
   1.0288e-10 prot_G8BR92 [cytoplasm] + pmet_r_3819_REV [Golgi membrane] → phosphatidyl-L-serine (1-18:0, 2-18:1) [endoplasmic reticulum membrane]
   Genes: G8BR92_TETPH

1600. phosphatidyl-L-serine (1-18:0, 2-18:1) transport, ER membrane-Golgi membrane (reversible) (No3) (r_3819_REVNo3)
   1.0288e-10 prot_G8BZA1 [cytoplasm] + pmet_r_3819_REV [Golgi membrane] → phosphatidyl-L-serine (1-18:0, 2-18:1) [endoplasmic reticulum membrane]
   Genes: G8BZA1_TETPH

1601. phosphatidyl-L-serine (1-18:1, 2-18:1) transport, ER membrane-Golgi membrane (No1) (r_3820No1)
   1.0288e-10 prot_G8BQU8 [cytoplasm] + pmet_r_3820 [endoplasmic reticulum membrane] → phosphatidyl-L-serine (1-18:1, 2-18:1) [Golgi membrane]
   Genes: G8BQU8_TETPH

1602. phosphatidyl-L-serine (1-18:1, 2-18:1) transport, ER membrane-Golgi membrane (reversible) (arm) (arm_r_3820_REV)
   phosphatidyl-L-serine (1-18:1, 2-18:1) → pmet_r_3820_REV  (Golgi membrane)
   Genes: G8BQU8_TETPH or G8BR92_TETPH or G8BZA1_TETPH

1603. phosphatidyl-L-serine (1-18:1, 2-18:1) transport, ER membrane-Golgi membrane (reversible) (No1) (r_3820_REVNo1)
   1.0288e-10 prot_G8BQU8 [cytoplasm] + pmet_r_3820_REV [Golgi membrane] → phosphatidyl-L-serine (1-18:1, 2-18:1) [endoplasmic reticulum membrane]
   Genes: G8BQU8_TETPH

1604. phosphatidyl-L-serine (1-18:1, 2-18:1) [endoplasmic reticulum membrane] SLIME rxn (r_3986)
   phosphatidyl-L-serine (1-18:1, 2-18:1) [endoplasmic reticulum membrane] → 0.788056 phosphatidyl-L-serine backbone [endoplasmic reticulum membrane] + 0.564934 C18:1 chain [cytoplasm]
   Note: NOTES: pseudo-reaction part of the SLIMEr formalism (PR #112); units in mg/gDWh

1605. phosphatidyl-L-serine (1-18:1, 2-18:1) transport, ER membrane-mitochondrial membrane (r_3772)
   phosphatidyl-L-serine (1-18:1, 2-18:1) [endoplasmic reticulum membrane] → phosphatidyl-L-serine (1-18:1, 2-18:1) [mitochondrial membrane]

1606. phosphatidyl-L-serine (1-18:1, 2-18:1) transport, ER membrane-mitochondrial membrane (reversible) (r_3772_REV)
   phosphatidyl-L-serine (1-18:1, 2-18:1) [mitochondrial membrane] → phosphatidyl-L-serine (1-18:1, 2-18:1) [endoplasmic reticulum membrane]